A KEGG organism pathway
Organism: Bacillus inaquosorum (Prokaryotes > Bacteria > Bacilli > Bacillus)
The steps and any description are KEGG's general ones. This genome's genes are matched to them by orthology.

[Reaction sequence 1]
1. D-Glucose 1-phosphate => dTDP-glucose. dTTP + D-Glucose 1-phosphate <=> Diphosphate + dTDP-glucose (R02328, EC 2.7.7.24). Catalysed by glucose-1-phosphate thymidylyltransferase: AN935_18000, AN935_19165.
2. dTDP-glucose => dTDP-4-oxo-6-deoxy-D-glucose. dTDP-glucose <=> dTDP-4-oxo-6-deoxy-D-glucose + H2O (R06513, EC 4.2.1.46). Catalysed by dTDP-glucose 4,6-dehydratase: AN935_17995, AN935_19160.
3. dTDP-4-oxo-6-deoxy-D-glucose <=> dTDP-4-dehydro-beta-L-rhamnose (R06514, EC 5.1.3.13). Catalysed by dTDP-4-dehydrorhamnose 3,5-epimerase: AN935_19150.
4. dTDP-4-dehydro-beta-L-rhamnose => dTDP-L-rhamnose. dTDP-L-rhamnose + NADP+ <=> dTDP-4-dehydro-beta-L-rhamnose + NADPH + H+ (R02777, EC 1.1.1.133). Catalysed by dTDP-4-dehydrorhamnose reductase: AN935_19155.

[Further reactions]
  UDP-glucose => UDP-glucuronate. UDP-glucose + H2O + 2 NAD+ <=> UDP-glucuronate + 2 NADH + 2 H+ (R00286, EC 1.1.1.22). Catalysed by UDPglucose 6-dehydrogenase: AN935_17895, AN935_18255.
  D-Glucose 1-phosphate <=> CDP-glucose. CTP + D-Glucose 1-phosphate <=> Diphosphate + CDP-glucose (R00956, EC 2.7.7.33). Catalysed by glucose-1-phosphate cytidylyltransferase: AN935_03825.
  UDP-N-acetyl-alpha-D-glucosamine <=> UDP-N-acetyl-D-mannosamine (R00420, EC 5.1.3.14). Catalysed by UDP-N-acetylglucosamine 2-epimerase (non-hydrolysing): AN935_17940.
  D-Glucose 1-phosphate <=> UDP-glucose. UTP + D-Glucose 1-phosphate <=> Diphosphate + UDP-glucose (R00289, EC 2.7.7.9). Catalysed by UTP--glucose-1-phosphate uridylyltransferase: AN935_09485, AN935_17960.
  N-Acetyl-alpha-D-glucosamine 1-phosphate => UDP-N-acetyl-alpha-D-glucosamine. UTP + N-Acetyl-alpha-D-glucosamine 1-phosphate <=> Diphosphate + UDP-N-acetyl-alpha-D-glucosamine (R00416, EC 2.7.7.23). Catalysed by bifunctional UDP-N-acetylglucosamine pyrophosphorylase / glucosamine-1-phosphate N-acetyltransferase: glmU (AN935_00240).

This pathway is O-Antigen nucleotide sugar biosynthesis - Bacillus inaquosorum.
KEGG pathway biq00541
Class: Metabolism > Glycan biosynthesis and metabolism

[Modules complete in this genome]
  dTDP-L-Rha biosynthesis, Glc-1P => dTDP-L-Rha (M00793)
